Chloroalkane and chloroalkene degradation - Candidatus Mycalebacterium zealandia
KEGG pathway mzl00625
Organism: Candidatus Mycalebacterium zealandia (Prokaryotes > Bacteria > Thermodesulfobacteriota > Mycalebacterium)
The steps and any description are KEGG's general ones. This genome's genes are matched to them by orthology.
Only part of this genome's gene assignments is listed here.
Class: Metabolism > Xenobiotics biodegradation and metabolism

Reactions
* Chloroacetic acid => Glycolate. Chloroacetic acid + H2O <=> Glycolate + Hydrochloric acid (R05287, EC 3.8.1.3). Catalysed by haloacetate dehalogenase: GKS04_04535.
